Heme biosynthesis in Mycolicibacillus koreensis JCM 19956

Genome GCF_010731835.1 (Actinomycetota); 12 of 14 orthologous groups present.

- GlnS, Glutamyl-tRNA synthetase (COG0008; EC 6.1.1.17): G6N11_RS08890 (WP_085304478.1, 491 aa)
- HemA, Glutamyl-tRNA reductase (COG0373; EC 1.2.1.70): G6N11_RS12455 (WP_069391820.1, 457 aa)
- HemL, Glutamate-1-semialdehyde aminotransferase (COG0001; EC 5.4.3.8): G6N11_RS12380 (WP_085303629.1, 437 aa)
- HemB, Delta-aminolevulinic acid dehydratase (porphobilinogen synthase) (COG0113; EC 4.2.1.24): G6N11_RS12440 (WP_085303710.1, 327 aa)
- HemC, Porphobilinogen deaminase (COG0181; EC 2.5.1.61): G6N11_RS12450 (WP_069391819.1, 308 aa)
- HemD, Uroporphyrinogen-III synthase (COG1587; EC 4.2.1.75): G6N11_RS12445 (WP_109561756.1, 592 aa)
- HemE, Uroporphyrinogen-III decarboxylase (COG0407; EC 4.1.1.37): G6N11_RS07615 (WP_069392903.1, 353 aa)
- HemN, Coproporphyrinogen III oxidase, SAM-dependent (COG0635; EC 1.3.98.3): G6N11_RS01835 (WP_085303935.1, 386 aa)
- FldA, Protoporphyrinogen IX dehydrogenase (menaquionone) (COG0716; EC 1.3.5.3): G6N11_RS08345 (WP_085304832.1, 222 aa)
- HemY, Protoporphyrinogen IX oxidase (COG1232; EC 1.3.3.4): G6N11_RS07610 (WP_069392902.1, 458 aa)
- HemH, Protoheme ferro-lyase (ferrochelatase) (COG0276; EC 4.99.1.1): G6N11_RS05030 (WP_069392004.1, 335 aa)
- CysG2, Siroheme synthase (precorrin-2 oxidase/ferrochelatase domain) (COG1648; EC 1.3.1.76): G6N11_RS08265 (WP_085304859.1, 398 aa)
Not found in this genome: HemF (COG0408), HemJ (COG1981)
